Urea degradation in Candidatus Entotheonella gemina

Class: Nitrogen metabolism. Proteins placed by automatic annotation (unreviewed entries).

Sub-pathway: CO(2) and NH(3) from urea (urease route)
Step 1 of 1: urease (EC 3.5.1.5). Genes: ureA (ETSY2_51910, W4L4Z2), ureC (ETSY2_19675, W4M748)
  urea + 2 H2O + H(+) = hydrogencarbonate + 2 NH4(+) [RHEA:20557]
